Pyruvate fermentation in Solitalea canadensis DSM 3403

Class: Fermentation. Proteins placed by automatic annotation (unreviewed entries).

Sub-pathway: formate from pyruvate
Step 1 of 1: formate C-acetyltransferase (EC 2.3.1.54). Genes: Solca_2572 (H8KRM5)
  formate + acetyl-CoA = pyruvate + CoA [RHEA:11844]
